# cell > division;protein > degradation > AAA type;protein > degradation > ubiquitin > proteasom;protein > synthesis > ribosome biogenesis

Organism: Chlamydomonas reinhardtii
Source: MapMan bin assignment (MapMan 3, JGI v5.5)

cell > division;protein > degradation > AAA type;protein > degradation > ubiquitin > proteasom;protein > synthesis > ribosome biogenesis > export from nucleus (1):
CHLRE_09g398550v5

Parent bin: cell > division;protein > degradation > AAA type;protein > degradation > ubiquitin > proteasom;protein > synthesis
Child terms with annotated genes: cell > division;protein > degradation > AAA type;protein > degradation > ubiquitin > proteasom;protein > synthesis > ribosome biogenesis > export from nucleus (1)
